Glycogen biosynthesis in Deinococcus cavernae

Class: Glycan biosynthesis. Proteins placed by automatic annotation (unreviewed entries).

Member: glucose-1-phosphate adenylyltransferase (EC 2.7.7.27). Genes: glgC (D3875_06470, A0A418V5C7)
  alpha-D-glucose 1-phosphate + ATP + H(+) = ADP-alpha-D-glucose + diphosphate [RHEA:12120]
Member: starch synthase (EC 2.4.1.21). Genes: glgA (D3875_19525, A0A418VB94)
  [(1->4)-alpha-D-glucosyl](n) + ADP-alpha-D-glucose = [(1->4)-alpha-D-glucosyl](n+1) + ADP + H(+) [RHEA:18189]
Other members. Genes: glgB (D3875_05410, A0A418V4U3)
